Pathway: Degradation of flavonoids - Roseimaritima multifibrata
KEGG pathway rml00946
Organism: Roseimaritima multifibrata (Prokaryotes > Bacteria > Planctomycetota > Roseimaritima)
Genes are placed on KEGG's reference pathway by orthology. The organism may not use every step.
Class: Metabolism > Biosynthesis of other secondary metabolites

[Reactions]
  Rutin => Isoquercitrin. Rutin + H2O <=> Isoquercitrin + beta-L-Rhamnose (R13063, EC 3.2.1.40). Catalysed by alpha-L-rhamnosidase: FF011L_37820.
  Naringin => Naringenin 7-O-beta-D-glucoside. Naringin + H2O <=> Naringenin 7-O-beta-D-glucoside + beta-L-Rhamnose (R13064, EC 3.2.1.40). Catalysed by alpha-L-rhamnosidase: FF011L_37820.
